Dimethylallyl diphosphate biosynthesis in Maridesulfovibrio hydrothermalis AM13 = DSM 14728

Class: Isoprenoid biosynthesis. Proteins placed by automatic annotation (unreviewed entries).

Sub-pathway: dimethylallyl diphosphate from (2E)-4-hydroxy-3-methylbutenyl diphosphate
Step 1 of 1: 4-hydroxy-3-methylbut-2-enyl diphosphate reductase (EC 1.17.7.4). Genes: ispH (DESAM_10199, L0R7L1)
  dimethylallyl diphosphate + 2 oxidized [2Fe-2S]-[ferredoxin] + H2O = (2E)-4-hydroxy-3-methylbut-2-enyl diphosphate + 2 reduced [2Fe-2S]-[ferredoxin] + 2 H(+) [RHEA:24825]
  isopentenyl diphosphate + 2 oxidized [2Fe-2S]-[ferredoxin] + H2O = (2E)-4-hydroxy-3-methylbut-2-enyl diphosphate + 2 reduced [2Fe-2S]-[ferredoxin] + 2 H(+) [RHEA:24488]
